Heme biosynthesis in Paeniclostridium sordellii AM370

Genome GCF_002865995.1 (Clostridia); 9 of 14 orthologous groups present.

- GlnS, Glutamyl-tRNA synthetase (COG0008; EC 6.1.1.17): RSJ16_RS00670 (WP_055330992.1, 493 aa), RSJ16_RS11420 (WP_054631688.1, 554 aa)
- HemA, Glutamyl-tRNA reductase (COG0373; EC 1.2.1.70): RSJ16_RS16225 (WP_057535541.1, 411 aa)
- HemL, Glutamate-1-semialdehyde aminotransferase (COG0001; EC 5.4.3.8): RSJ16_RS16205 (WP_057535545.1, 432 aa)
- HemB, Delta-aminolevulinic acid dehydratase (porphobilinogen synthase) (COG0113; EC 4.2.1.24): RSJ16_RS16210 (WP_055328173.1, 321 aa)
- HemC, Porphobilinogen deaminase (COG0181; EC 2.5.1.61): RSJ16_RS16220 (WP_057587465.1, 301 aa)
- HemD, Uroporphyrinogen-III synthase (COG1587; EC 4.2.1.75): RSJ16_RS16215 (WP_055328174.1, 499 aa)
- HemE, Uroporphyrinogen-III decarboxylase (COG0407; EC 4.1.1.37): RSJ16_RS09075 (WP_101508745.1, 333 aa), RSJ16_RS12540 (WP_101509042.1, 287 aa), RSJ16_RS12555 (WP_055331263.1, 339 aa), RSJ16_RS12565 (WP_057539205.1, 357 aa)
- HemN, Coproporphyrinogen III oxidase, SAM-dependent (COG0635; EC 1.3.98.3): RSJ16_RS03355 (WP_057561322.1, 376 aa), RSJ16_RS15385 (WP_057544053.1, 491 aa)
- CysG2, Siroheme synthase (precorrin-2 oxidase/ferrochelatase domain) (COG1648; EC 1.3.1.76): RSJ16_RS16195 (WP_101509296.1, 192 aa)
Not found in this genome: HemF (COG0408), FldA (COG0716), HemY (COG1232), HemJ (COG1981), HemH (COG0276)
